Organism: Capsella grandiflora
Source: CgrandifloraCyc enzyme list, placed on PMN pathways by enzyme name (computationally predicted pathway/genome database)

Reaction steps:
1. chorismate + L-glutamine => 4-amino-4-deoxychorismate + L-glutamate (EC 2.6.1.85)
   enzyme: 4-amino-4-deoxychorismate synthase, encoded by Cagra.1960s0004
2. 4-amino-4-deoxychorismate => H+ + 4-aminobenzoate + pyruvate (EC 4.1.3.38)
   enzyme: aminodeoxychorismate lyase, encoded by Cagra.1742s0023, Cagra.2848s0068

Genes (3): Cagra.1960s0004, Cagra.1742s0023, Cagra.2848s0068

Pathway name: 4-aminobenzoate biosynthesis

Identifier: PWY-6543
Synonyms: pABA biosynthesis I; plastidial PABA biosynthesis; PABA biosynthesis in plastids; p-aminobenzoate biosynthesis I
Pathway class: 4-Aminobenzoate Biosynthesis
Linked pathways: 4-aminobenzoate -> tetrahydrofolate biosynthesis I
Evidence in the reference record: experimental

Summary (from the reference record of this pathway):
4-Aminobenzoate is an important metabolic intermediate, leading to the biosynthesis of various products such as folates, ubiquinone (in eukaryotes), and various bacterial antibiotics (e.g.. candicidin). 4-Aminobenzoate is produced from chorismate in two steps. In the first step EC 2.6.1.85, aminodeoxychorismate synthase, synthesizes 4-amino-4-deoxychorismate from chorismate and L-glutamine. The enzyme is composed from two subunit, PabA and PabB (in some organisms they are fused together into a bifunctional protein). PabA functions as a glutaminase, but only when in complex with PabB. PabB is an aminodeoxychorismate synthase that utilizes chorismate, and the nacent ammonia derived from glutamine hydrolysis by PabA, as substrates. In the absence of PabA, PabB can utilize added ammonia (at a reduced rate) to aminate chorismate and produce 4-amino-4-deoxychorismate [PMID 1637823, 2251281]. In the second step EC 4.1.3.38, aminodeoxychorismate lyase (PabC), forms the final product. The reaction involves the elimination of pyruvate from 4-amino-4-deoxychorismate with concomitant aromatization of the cyclohexadiene ring. The enzyme is classified as an α,β-lyase of the fold-type IV family, and requires pyridoxal 5'-phosphate for activity [PMID 11011151].
